A6IKX9
Organism: Rattus norvegicus (translated from human by orthology)
Evidence: text mining, prediction, high-throughput screens or automatic expansion of pathway diagrams; not curated as such by hand
Identifier: A6IKX9

Text-mined or predicted regulation:
1. Prkg1 acts on A6IKX9 [NetworKIN; PMID 17570479]
2. Tfap2a induces transcription of A6IKX9 [ExTRI, RegNetwork, TRED, DoRothEA confidence D; PMID 19842069, 7592648]
3. Transcription factors without a cited paper, each regulates transcription of A6IKX9: A0A8I5ZMQ8, A6IHU9, E2f4, Fos, Foxa1, Gata3, Runx1, Tal1, Tfap2c [PAZAR, DoRothEA confidence D]; Esr2 [ReMap, DoRothEA confidence D]